Subunit: PRIMA1
Organism: Homo sapiens

Predicted complexes listed under this subunit:
1. PRIMA1, TTC9 [hu.MAP3]